Pathway: Other glycan degradation - Caldivirga maquilingensis
KEGG pathway cma00511
Organism: Caldivirga maquilingensis (Prokaryotes > Archaea > Thermoproteota > Caldivirga)
Projected from a reference pathway through KEGG orthologs, so not all of it need apply to this organism.
Class: Metabolism > Glycan biosynthesis and metabolism

Genes:
  Cmaq_0408: glycoside hydrolase family 1 [K01190; EC 3.2.1.23]
  Cmaq_0652: glycoside hydrolase family 1 [K01190; EC 3.2.1.23]
  Cmaq_1661: glycoside hydrolase family 20 [K12373; EC 3.2.1.52]
  Cmaq_1289: Alpha-mannosidase [K01191; EC 3.2.1.24]
  Cmaq_0104: Alpha-mannosidase [K01191; EC 3.2.1.24]
  Cmaq_0602: glycosyl hydrolase 38 domain protein [K01191; EC 3.2.1.24]
  Cmaq_0390: Alpha-L-fucosidase [K01206; EC 3.2.1.51]
